Coenzyme metabolism > chlorophyll metabolism > chlorophyll biosynthesis > magnesium-chelatase complex
Trifolium pratense, MapMan bin assignment (PLAZA 5.0)

Identifier: 7.13.1.1
Parent bin: Coenzyme metabolism > chlorophyll metabolism > chlorophyll biosynthesis
Child terms with annotated genes: Coenzyme metabolism > chlorophyll metabolism > chlorophyll biosynthesis > magnesium-chelatase complex > component CHLD (1); Coenzyme metabolism > chlorophyll metabolism > chlorophyll biosynthesis > magnesium-chelatase complex > component CHLH (3); Coenzyme metabolism > chlorophyll metabolism > chlorophyll biosynthesis > magnesium-chelatase complex > component CHLI (2); Coenzyme metabolism > chlorophyll metabolism > chlorophyll biosynthesis > magnesium-chelatase complex > accessory component GUN4 (1)

Coenzyme metabolism > chlorophyll metabolism > chlorophyll biosynthesis > magnesium-chelatase complex > component CHLD (1):
- TPR.G37864

Coenzyme metabolism > chlorophyll metabolism > chlorophyll biosynthesis > magnesium-chelatase complex > component CHLH (3):
- TPR.G10615
- TPR.G25646
- TPR.G7382

Coenzyme metabolism > chlorophyll metabolism > chlorophyll biosynthesis > magnesium-chelatase complex > component CHLI (2):
- TPR.G16264
- TPR.G11795

Coenzyme metabolism > chlorophyll metabolism > chlorophyll biosynthesis > magnesium-chelatase complex > accessory component GUN4 (1):
TPR.G34236
